CMP-3-deoxy-D-manno-octulosonate biosynthesis in Ruminobacter amylophilus

Class: Nucleotide-sugar biosynthesis. Proteins placed by automatic annotation (unreviewed entries).

Sub-pathway: CMP-3-deoxy-D-manno-octulosonate from 3-deoxy-D-manno-octulosonate and CTP
Step 1 of 1: 3-deoxy-manno-octulosonate cytidylyltransferase (EC 2.7.7.38). Genes: kdsB (SAMN02910344_01751, A0A662ZIQ2)
  3-deoxy-alpha-D-manno-oct-2-ulosonate + CTP = CMP-3-deoxy-beta-D-manno-octulosonate + diphosphate [RHEA:23448]
